# Cell wall organisation > sporopollenin > export > sporopollenin precursor exporter

Organism: Asparagus officinalis
Source: MapMan bin assignment (PLAZA 5.0)

Genes assigned to this bin (1):
- evm.TU.AsparagusV1_05.1373.V1.1

Identifier: 21.8.2.1
Parent bin: Cell wall organisation > sporopollenin > export
